Organism: Falco tinnunculus. Proteins placed by automatic annotation (unreviewed entries).

Sub-pathway: phosphatidylcholine from phosphocholine
Step 1 of 2: choline-phosphate cytidylyltransferase (EC 2.7.7.15). Genes: ENSFTIG00000014086.1 (A0A8C4V6B8), ENSFTIG00000014586.1 (A0A8C4VAU2)
  phosphocholine + CTP + H(+) = CDP-choline + diphosphate [RHEA:18997]

Not placed at a step:
Member: phosphatidylethanolamine N-methyltransferase (EC 2.1.1.17); phosphatidyl-N-methylethanolamine N-methyltransferase (EC 2.1.1.71). Genes: PEMT (A0A8C4UAQ6)
  a 1,2-diacyl-sn-glycero-3-phosphoethanolamine + S-adenosyl-L-methionine = a 1,2-diacyl-sn-glycero-3-phospho-N-methylethanolamine + S-adenosyl-L-homocysteine + H(+) [RHEA:11164]
  a 1,2-diacyl-sn-glycero-3-phospho-N,N-dimethylethanolamine + S-adenosyl-L-methionine = a 1,2-diacyl-sn-glycero-3-phosphocholine + S-adenosyl-L-homocysteine + H(+) [RHEA:32739]
  a 1,2-diacyl-sn-glycero-3-phospho-N-methylethanolamine + S-adenosyl-L-methionine = a 1,2-diacyl-sn-glycero-3-phospho-N,N-dimethylethanolamine + S-adenosyl-L-homocysteine + H(+) [RHEA:32735]
  1-hexadecanoyl-2-(4Z,7Z,10Z,13Z,16Z,19Z-docosahexaenoyl)-sn-glycero-3-phosphoethanolamine + S-adenosyl-L-methionine = 1-hexadecanoyl-2-(4Z,7Z,10Z,13Z,16Z,19Z-docosahexaenoyl)-sn-glycero-3-phospho-N-methylethanolamine + S-adenosyl-L-homocysteine + H(+) [RHEA:70763]
  1,2-di-(9Z,12Z-octadecadienoyl)-sn-glycero-3-phospho-N-methylethanolamine + S-adenosyl-L-methionine = 1,2-di-(9Z,12Z-octadecadienoyl)-sn-glycero-3-phospho-N,N-dimethylethanolamine + S-adenosyl-L-homocysteine + H(+) [RHEA:70743]
  1,2-di-(9Z,12Z,15Z-octadecatrienoyl)-sn-glycero-3-phospho-N,N-dimethylethanolamine + S-adenosyl-L-methionine = 1,2-di-(9Z,12Z,15Z-octadecatrienoyl)-sn-glycero-3-phosphocholine + S-adenosyl-L-homocysteine + H(+) [RHEA:70759]
  1-hexadecanoyl-2-(4Z,7Z,10Z,13Z,16Z,19Z-docosahexaenoyl)-sn-glycero-3-phospho-N-methylethanolamine + S-adenosyl-L-methionine = 1-hexadecanoyl-2-(4Z,7Z,10Z,13Z,16Z,19Z-docosahexaenoyl)-sn-glycero-3-phospho-N,N-dimethylethanolamine + S-adenosyl-L-homocysteine + H(+) [RHEA:70767]
  1,2-di-(9Z,12Z,15Z-octadecatrienoyl)-sn-glycero-3-phosphoethanolamine + S-adenosyl-L-methionine = 1,2-di-(9Z,12Z,15Z-octadecatrienoyl)-sn-glycero-3-phospho-N-methylethanolamine + S-adenosyl-L-homocysteine + H(+) [RHEA:70751]
  1,2-di-(9Z-octadecenoyl)-sn-glycero-3-phosphoethanolamine + S-adenosyl-L-methionine = 1,2-di-(9Z-octadecenoyl)-sn-glycero-3-phospho-N-methylethanolamine + S-adenosyl-L-homocysteine + H(+) [RHEA:70619]
  1,2-di-(9Z,12Z-octadecadienoyl)-sn-glycero-3-phosphoethanolamine + S-adenosyl-L-methionine = 1,2-di-(9Z,12Z-octadecadienoyl)-sn-glycero-3-phospho-N-methylethanolamine + S-adenosyl-L-homocysteine + H(+) [RHEA:70739]
  1,2-di-(9Z,12Z-octadecadienoyl)-sn-glycero-3-phospho-N,N-dimethylethanolamine + S-adenosyl-L-methionine = 1,2-di-(9Z,12Z-octadecadienoyl)-sn-glycero-3-phosphocholine + S-adenosyl-L-homocysteine + H(+) [RHEA:70747]
  1,2-di-(9Z-octadecenoyl)-sn-glycero-3-phospho-N-methylethanolamine + S-adenosyl-L-methionine = 1,2-di-(9Z-octadecenoyl)-sn-glycero-3-phospho-N,N-dimethylethanolamine + S-adenosyl-L-homocysteine + H(+) [RHEA:46112]
  1,2-di-(9Z,12Z,15Z-octadecatrienoyl)-sn-glycero-3-phospho-N-methylethanolamine + S-adenosyl-L-methionine = 1,2-di-(9Z,12Z,15Z-octadecatrienoyl)-sn-glycero-3-phospho-N,N-dimethylethanolamine + S-adenosyl-L-homocysteine + H(+) [RHEA:70755]
  1,2-di-(9Z-octadecenoyl)-sn-glycero-3-phospho-N,N-dimethylethanolamine + S-adenosyl-L-methionine = 1,2-di-(9Z-octadecenoyl)-sn-glycero-3-phosphocholine + S-adenosyl-L-homocysteine + H(+) [RHEA:70623]
  1-hexadecanoyl-2-(4Z,7Z,10Z,13Z,16Z,19Z-docosahexaenoyl)-sn-glycero-3-phospho-N,N-dimethylethanolamine + S-adenosyl-L-methionine = 1-hexadecanoyl-2-(4Z,7Z,10Z,13Z,16Z,19Z-docosahexaenoyl)-sn-glycero-3-phosphocholine + S-adenosyl-L-homocysteine + H(+) [RHEA:70771]

Pathway: phosphatidylcholine biosynthesis (phospholipid metabolism) in Falco tinnunculus.
